Pathway: Galactose metabolism - Ignatzschineria rhizosphaerae
KEGG pathway ign00052
Organism: Ignatzschineria rhizosphaerae (Prokaryotes > Bacteria > other Gammaproteobacteria > Ignatzschineria)
Derived from the reference map by orthology, which does not show that the pathway is active here.
Only part of this genome's gene assignments is listed here.
Class: Metabolism > Carbohydrate metabolism

## Reactions
- D-Tagatose 6-phosphate <=> D-Tagatose 1,6-bisphosphate. D-Tagatose 6-phosphate + ATP <=> D-Tagatose 1,6-bisphosphate + ADP (R03236, EC 2.7.1.11). Catalysed by ATP-dependent phosphofructokinase / diphosphate-dependent phosphofructokinase: MMG00_09475.
- alpha-D-Glucose <=> alpha-D-Glucose 6-phosphate. ATP + alpha-D-Glucose <=> ADP + alpha-D-Glucose 6-phosphate (R01786, EC 2.7.1.2). Catalysed by glucokinase: MMG00_08125.
- Sucrose => D-Glucose + D-Fructose. Sucrose + H2O <=> D-Fructose + D-Glucose (R00801, EC 3.2.1.26). Catalysed by beta-fructofuranosidase: MMG00_11920.
- Raffinose => Melibiose. Raffinose + H2O <=> Melibiose + D-Fructose (R02410, EC 3.2.1.26). Catalysed by beta-fructofuranosidase: MMG00_11920.
- Stachyose => D-Gal alpha 1->6D-Gal alpha 1->6D-Glucose. Stachyose + H2O <=> D-Gal alpha 1->6D-Gal alpha 1->6D-Glucose + D-Fructose (R03635, EC 3.2.1.26). Catalysed by beta-fructofuranosidase: MMG00_11920.
- D-Glucose 1-phosphate <=> alpha-D-Glucose 6-phosphate (R00959, EC 5.4.2.2). Catalysed by phosphomannomutase / phosphoglucomutase: MMG00_08430.
